Organism: Lolium perenne
Source: MapMan bin assignment (PLAZA 5.0)

Genes assigned to this bin (18):
V3.Lp_chr2_0G6484, V3.Lp_chr3_0G13226, V3.Lp_chr5_0G13014, V3.Lp_chr3_0G13220, V3.Lp_scaffold_1603G2, V3.Lp_chr5_0G13024, V3.Lp_chr7_0.1G5280, V3.Lp_chr7_0.1G2006, V3.Lp_chr5_0G13408, V3.Lp_chr5_0G9366, V3.Lp_scaffold_678G46, V3.Lp_chr1_0G338, V3.Lp_chr5_0G13036, V3.Lp_chr2_0G6482, V3.Lp_chr7_0.1G5282, V3.Lp_chr2_0G22454, V3.Lp_chr7_0.1G5284, V3.Lp_chr5_0G13032

MapMan bin: Protein homeostasis > ubiquitin-proteasome system > ubiquitin-fold protein conjugation > ubiquitin conjugation (ubiquitylation) > ubiquitin-ligase E3 activities > RBR-type E3 ligase activities > plant-specific E3 ubiquitin ligase (RSL/RFA)
Identifier: 19.2.2.1.4.4.4
Parent bin: Protein homeostasis > ubiquitin-proteasome system > ubiquitin-fold protein conjugation > ubiquitin conjugation (ubiquitylation) > ubiquitin-ligase E3 activities > RBR-type E3 ligase activities
